Murein Recycling in Streptomyces fulvoviolaceus NRRL B 2870
Subsystem of EMBL GEMs Streptomyces fulvoviolaceus NRRL B 2870, a genome-scale metabolic model of Streptomyces fulvoviolaceus NRRL B 2870. It holds 23 reactions and 17 genes.
The model file names no subsystems; reactions are grouped by the subsystem or pathway that their identifiers have in BiGG, VMH, KEGG or MetaCyc, so a group may be only a fragment of its pathway.

1. D-alanine-D-alanine dipeptidase, EC 3.4.13.22
   D-Alanyl-D-alanine + H2O -> 2 D-Alanine  (cytosol)
   Genes: WP_030613459.1 or WP_078655681.1

2. Murein D,D-endopeptidase (murein5px4p) (periplasm)
   H2O + Two disacharide linked murein units, pentapeptide crosslinked tetrapeptide (A2pm->D-ala) (middle of chain) -> Two linked disacharide pentapeptide and tetrapeptide murein units (uncrosslinked, middle of chain)  (periplasm)
   Genes: WP_030599675.1

3. Murein D,D-endopeptidase (murein4px4px4p) (periplasm)
   H2O + Three disacharide linked murein units (tetrapeptide crosslinked tetrapeptide (A2pm->D-ala) & tetrapeptide corsslinked tetrapeptide (A2pm->D-ala)) (middle of chain) -> Three disacharide linked murein units (tetrapeptide crosslinked tetrapeptide (A2pm->D-ala), one uncrosslinked tetrapaptide) (middle of chain)  (periplasm)
   Genes: WP_030599675.1

4. Murein lytic transglycosylase (murein4px4p4p) (periplasm)
   Three disacharide linked murein units (tetrapeptide crosslinked tetrapeptide (A2pm->D-ala), one uncrosslinked tetrapaptide) (middle of chain) -> N-Acetyl-D-glucosamine(anhydrous)N-Acetylmuramyl-tetrapeptide + Two disacharide linked murein units, tetrapeptide corsslinked tetrapeptide (A2pm->D-ala) (middle of chain)  (periplasm)
   Genes: WP_078655437.1

5. GlcNAc-anhMurNAc tetrapeptide transport in via proton symport (periplasm)
   N-Acetyl-D-glucosamine(anhydrous)N-Acetylmuramyl-tetrapeptide [periplasm] + H+ [periplasm] -> N-Acetyl-D-glucosamine(anhydrous)N-Acetylmuramyl-tetrapeptide [cytosol] + H+ [cytosol]

6. N-Acetyl-D-glucosamine(anhydrous)N-Acetylmuramyl-tetrapeptide amidase
   N-Acetyl-D-glucosamine(anhydrous)N-Acetylmuramyl-tetrapeptide + H2O -> L-alanine-D-glutamate-meso-2,6-diaminoheptanedioate-D-alanine + N-Acetyl-D-glucosamine(anhydrous)N-Acetylmuramic acid  (cytosol)
   Genes: WP_078655572.1

7. Tetrapeptide L,D-carboxypeptidase
   L-alanine-D-glutamate-meso-2,6-diaminoheptanedioate-D-alanine + H2O -> L-alanine-D-glutamate-meso-2,6-diaminoheptanedioate + D-Alanine  (cytosol)
   Genes: WP_030607802.1

8. UDP-N-acetylmuramate:L-alanyl-gamma-D-glutamyl-meso-diaminopimelate ligase
   L-alanine-D-glutamate-meso-2,6-diaminoheptanedioate + ATP + UDP-N-acetylmuramate -> ADP + H+ + Phosphate + UDP-N-acetylmuramoyl-L-alanyl-D-gamma-glutamyl-meso-2,6-diaminopimelate  (cytosol)

9. N-Acetyl-D-glucosamine(anhydrous)N-Acetylmuramyl beta -1,4-N-acetylglucosaminidase
   N-Acetyl-D-glucosamine(anhydrous)N-Acetylmuramic acid + H2O -> N-Acetyl-D-glucosamine + 1,6-anhydrous-N-Acetylmuramate  (cytosol)
   Genes: WP_030604509.1 or WP_030605700.1 or WP_030616213.1

10. N-acetylglucosamine kinase, EC 2.7.1.59
   N-Acetyl-D-glucosamine + ATP -> N-Acetyl-D-glucosamine 6-phosphate + ADP + H+  (cytosol)
   Genes: WP_052424463.1

11. 1,6-anhydrous-N-Acetylmuramate kinase
   1,6-anhydrous-N-Acetylmuramate + ATP + H2O -> N-acetylmuramate 6-phosphate + ADP + H+  (cytosol)
   Genes: WP_030620929.1

12. N-Acetyl-D-glucosamine(anhydrous)N-Acetylmuramyl-tetrapeptide L,D-carboxypeptidase
   N-Acetyl-D-glucosamine(anhydrous)N-Acetylmuramyl-tetrapeptide + H2O -> D-Alanine + N-Acetyl-D-glucosamine(anhydrous)N-Acetylmuramyl-tripeptide  (cytosol)
   Genes: WP_030607802.1

13. N-Acetyl-D-glucosamine(anhydrous)N-Acetylmuramyl-tripeptide amidase
   N-Acetyl-D-glucosamine(anhydrous)N-Acetylmuramyl-tripeptide + H2O -> L-alanine-D-glutamate-meso-2,6-diaminoheptanedioate + N-Acetyl-D-glucosamine(anhydrous)N-Acetylmuramic acid  (cytosol)
   Genes: WP_078655572.1

14. N-Acetyl-D-glucosamine(anhydrous)N-Acetylmuramyl-tripeptide beta -1,4-N-acetylglucosaminidase
   N-Acetyl-D-glucosamine(anhydrous)N-Acetylmuramyl-tripeptide + H2O -> N-Acetyl-D-glucosamine + 1,6-anhydrous-N-Acetylmuramyl-tripeptide  (cytosol)
   Genes: WP_030604509.1 or WP_030605700.1 or WP_030616213.1

15. Anhydrous-N-Acetylmuramyl-tripeptide amidase
   1,6-anhydrous-N-Acetylmuramyl-tripeptide + H2O -> L-alanine-D-glutamate-meso-2,6-diaminoheptanedioate + 1,6-anhydrous-N-Acetylmuramate  (cytosol)
   Genes: WP_078655572.1

16. N-Acetyl-D-glucosamine(anhydrous)N-Acetylmuramyl-tetrapeptide beta -1,4-N-acetylglucosaminidase
   N-Acetyl-D-glucosamine(anhydrous)N-Acetylmuramyl-tetrapeptide + H2O -> N-Acetyl-D-glucosamine + 1,6-anhydrous-N-Acetylmuramyl-tetrapeptide  (cytosol)
   Genes: WP_030604509.1 or WP_030605700.1 or WP_030616213.1

17. Anhydrous-N-Acetylmuramyl-tetrapeptide amidase
   1,6-anhydrous-N-Acetylmuramyl-tetrapeptide + H2O -> L-alanine-D-glutamate-meso-2,6-diaminoheptanedioate-D-alanine + 1,6-anhydrous-N-Acetylmuramate  (cytosol)
   Genes: WP_078655572.1

18. Anhydrous-N-Acetylmuramyl-tetrapeptide L,D-carboxypeptidase
   1,6-anhydrous-N-Acetylmuramyl-tetrapeptide + H2O -> D-Alanine + 1,6-anhydrous-N-Acetylmuramyl-tripeptide  (cytosol)
   Genes: WP_030607802.1

19. Murein D,D-endopeptidase (murein4px4p) (periplasm)
   H2O + Two disacharide linked murein units, tetrapeptide corsslinked tetrapeptide (A2pm->D-ala) (middle of chain) -> Two linked disacharide tetrapeptide murein units (uncrosslinked, middle of chain)  (periplasm)
   Genes: WP_030599675.1

20. Murein lytic transglycosylase (murein4p4p) (periplasm)
   Two linked disacharide tetrapeptide murein units (uncrosslinked, middle of chain) -> 2 N-Acetyl-D-glucosamine(anhydrous)N-Acetylmuramyl-tetrapeptide  (periplasm)
   Genes: WP_078655437.1

21. Murein L,D-endopeptidase (murein5px3p) (periplasm)
   H2O + Two disacharide linked murein units, pentapeptide corsslinked tripeptide (A2pm->A2pm) (middle of chain) -> Two linked disacharide pentapeptide and tripeptide murein units (uncrosslinked, middle of chain)  (periplasm)
   Genes: WP_030601970.1 or WP_030605515.1 or WP_030609039.1 or WP_030613554.1 or WP_078655477.1 or WP_078655695.1

22. Murein lytic transglycosylase (murein4p3p) (periplasm)
   Two linked disacharide tetrapeptide and tripeptide murein units (uncrosslinked, middle of chain) -> N-Acetyl-D-glucosamine(anhydrous)N-Acetylmuramyl-tripeptide + N-Acetyl-D-glucosamine(anhydrous)N-Acetylmuramyl-tetrapeptide  (periplasm)
   Genes: WP_078655437.1

23. GlcNAc-anhMurNAc tripeptide transport in via proton symport (periplasm)
   N-Acetyl-D-glucosamine(anhydrous)N-Acetylmuramyl-tripeptide [periplasm] + H+ [periplasm] -> N-Acetyl-D-glucosamine(anhydrous)N-Acetylmuramyl-tripeptide [cytosol] + H+ [cytosol]